Pathway: Lipoic acid metabolism - Aotus nancymaae (Ma's night monkey)
KEGG pathway anan00785
Organism: Aotus nancymaae (Ma's night monkey) (Eukaryotes > Animals > Mammals > Primates)
Genes are placed on KEGG's reference pathway by orthology. The organism may not use every step.
Class: Metabolism > Metabolism of cofactors and vitamins

Pyruvate oxidation, pyruvate => acetyl-CoA (module M00307, complete in this genome):
Step 1: Pyruvate + Thiamin diphosphate => 2-(alpha-Hydroxyethyl)thiamine diphosphate. Pyruvate + Thiamin diphosphate <=> 2-(alpha-Hydroxyethyl)thiamine diphosphate + CO2 (R00014, EC 1.2.4.1). Catalysed by pyruvate dehydrogenase E1 component subunit alpha: PDHA1 (105704715), PDHA2 (105706999); pyruvate dehydrogenase E1 component subunit beta: PDHB (105724314).
Step 2: 2-(alpha-Hydroxyethyl)thiamine diphosphate + Enzyme N6-(lipoyl)lysine <=> [Dihydrolipoyllysine-residue acetyltransferase] S-acetyldihydrolipoyllysine + Thiamin diphosphate (R03270, EC 1.2.4.1). Catalysed by pyruvate dehydrogenase E1 component subunit alpha: PDHA1, PDHA2; pyruvate dehydrogenase E1 component subunit beta: PDHB.
Step 3: [Dihydrolipoyllysine-residue acetyltransferase] S-acetyldihydrolipoyllysine => Acetyl-CoA + Enzyme N6-(dihydrolipoyl)lysine. Acetyl-CoA + Enzyme N6-(dihydrolipoyl)lysine <=> CoA + [Dihydrolipoyllysine-residue acetyltransferase] S-acetyldihydrolipoyllysine (R02569, EC 2.3.1.12). Catalysed by pyruvate dehydrogenase E2 component (dihydrolipoyllysine-residue acetyltransferase): DLAT (105729615), 110568445.
* Alternative to steps 1-3: Pyruvate => Acetyl-CoA. Pyruvate + CoA + NAD+ <=> Acetyl-CoA + CO2 + NADH + H+ (R00209, EC 1.2.1.104). Catalysed by pyruvate dehydrogenase E1 component subunit alpha: PDHA1, PDHA2; pyruvate dehydrogenase E1 component subunit beta: PDHB; dihydrolipoyl dehydrogenase: DLD (105719716); pyruvate dehydrogenase E2 component (dihydrolipoyllysine-residue acetyltransferase): DLAT, 110568445.
Step 4: Enzyme N6-(dihydrolipoyl)lysine <=> Enzyme N6-(lipoyl)lysine. Enzyme N6-(dihydrolipoyl)lysine + NAD+ <=> Enzyme N6-(lipoyl)lysine + NADH + H+ (R07618, EC 1.8.1.4). Catalysed by dihydrolipoyl dehydrogenase: DLD.

Glycine cleavage system (module M00621, complete in this genome):
Step 1: Glycine + Lipoylprotein <=> [Protein]-S8-aminomethyldihydrolipoyllysine + CO2 (R03425, EC 1.4.4.2). Catalysed by glycine cleavage system P protein (glycine dehydrogenase): GLDC (105716636).
Step 2: [Protein]-S8-aminomethyldihydrolipoyllysine + Tetrahydrofolate <=> Dihydrolipoylprotein + 5,10-Methylenetetrahydrofolate + Ammonia (R04125, EC 2.1.2.10). Catalysed by glycine cleavage system T protein (aminomethyltransferase): AMT (105727694).
Step 3: Dihydrolipoylprotein <=> Lipoylprotein. Dihydrolipoylprotein + NAD+ <=> Lipoylprotein + NADH + H+ (R03815, EC 1.8.1.4). Catalysed by dihydrolipoyl dehydrogenase: DLD.
Step 4: From the substrate of step 2: Glycine + Tetrahydrofolate => Ammonia + 5,10-Methylenetetrahydrofolate. Glycine + Tetrahydrofolate + NAD+ <=> 5,10-Methylenetetrahydrofolate + Ammonia + CO2 + NADH + H+ (R01221, EC 1.4.1.27). Catalysed by glycine cleavage system P protein (glycine dehydrogenase): GLDC; dihydrolipoyl dehydrogenase: DLD; glycine cleavage system T protein (aminomethyltransferase): AMT; glycine cleavage system H protein: GCSH (105726503).

Lipoic acid biosynthesis, animals and bacteria, octanoyl-ACP => dihydrolipoyl-H => dihydrolipoyl-E2 (module M00883, complete in this genome):
Step 1: Octanoyl-[acp] => [Glycine cleavage system H]-N6-octanoyl-L-lysine. Octanoyl-[acp] + Glycine cleavage system H <=> [Glycine cleavage system H]-N6-octanoyl-L-lysine + Acyl-carrier protein (R12428, EC 2.3.1.181). Catalysed by lipoyl(octanoyl) transferase 2: LIPT2 (105723123).
Step 2: [Glycine cleavage system H]-N6-octanoyl-L-lysine => Dihydrolipoylprotein. [Glycine cleavage system H]-N6-octanoyl-L-lysine + [Fe-S] cluster scaffold protein carrying a [4Fe-4S]2+ cluster + 2 S-Adenosyl-L-methionine + 2 Reduced [2Fe-2S] ferredoxin + 8 H+ <=> Dihydrolipoylprotein + [Fe-S] cluster scaffold protein + 2 Hydrogen sulfide + 4 Fe2+ + 2 L-Methionine + 2 5'-Deoxyadenosine + 2 Oxidized [2Fe-2S] ferredoxin (R12424, EC 2.8.1.8). Catalysed by lipoyl synthase: LIAS (105732699).
Step 3: Dihydrolipoylprotein => Enzyme N6-(dihydrolipoyl)lysine. Dihydrolipoylprotein + Lipoyl-carrier protein E2 <=> Glycine cleavage system H + Enzyme N6-(dihydrolipoyl)lysine (R12432, EC 2.3.1.204). Catalysed by lipoyltransferase 1: LIPT1 (105733446).

Lipoic acid biosynthesis, plants and bacteria, octanoyl-ACP => dihydrolipoyl-E2/H (module M00881, partly present):
Step 1: Octanoyl-[acp] => [Lipoyl-carrier protein E2]-N6-octanoyl-L-lysine. Octanoyl-[acp] + Lipoyl-carrier protein E2 <=> [Lipoyl-carrier protein E2]-N6-octanoyl-L-lysine + Acyl-carrier protein (R12427, EC 2.3.1.181). Catalysed by lipoyltransferase 1: LIPT1.
Step 2: [Lipoyl-carrier protein E2]-N6-octanoyl-L-lysine => Enzyme N6-(dihydrolipoyl)lysine. [Lipoyl-carrier protein E2]-N6-octanoyl-L-lysine + [Fe-S] cluster scaffold protein carrying a [4Fe-4S]2+ cluster + 2 S-Adenosyl-L-methionine + 2 Reduced [2Fe-2S] ferredoxin + 8 H+ <=> Enzyme N6-(dihydrolipoyl)lysine + [Fe-S] cluster scaffold protein + 2 Hydrogen sulfide + 4 Fe2+ + 2 L-Methionine + 2 5'-Deoxyadenosine + 2 Oxidized [2Fe-2S] ferredoxin (R12423, EC 2.8.1.8). Catalysed by lipoyl synthase: LIAS.
Step 3: From the substrate of step 1: Octanoyl-[acp] => [Glycine cleavage system H]-N6-octanoyl-L-lysine. Reaction R12428 (LIPT2), as in step 1 of module M00883.
Step 4: [Glycine cleavage system H]-N6-octanoyl-L-lysine => Dihydrolipoylprotein. Reaction R12424 (LIAS), as in step 2 of module M00883.

Further reactions:
* Links Enzyme N6-(dihydrolipoyl)lysine + 2-Methylpropanoyl-CoA and [Dihydrolipoyllysine-residue (2-methylpropanoyl)transferase] S-(2-methylpropanoyl)dihydrolipoyllysine. 2-Methylpropanoyl-CoA + Enzyme N6-(dihydrolipoyl)lysine <=> CoA + [Dihydrolipoyllysine-residue (2-methylpropanoyl)transferase] S-(2-methylpropanoyl)dihydrolipoyllysine (R02662, EC 2.3.1.168). Catalysed by 2-oxoisovalerate dehydrogenase E2 component (dihydrolipoyl transacylase): DBT (105721393).
* Links Enzyme N6-(dihydrolipoyl)lysine + (S)-2-Methylbutanoyl-CoA and [Dihydrolipoyllysine-residue (2-methylpropanoyl)transferase] S-(2-methylbutanoyl)dihydrolipoyllysine. (S)-2-Methylbutanoyl-CoA + Enzyme N6-(dihydrolipoyl)lysine <=> CoA + [Dihydrolipoyllysine-residue (2-methylpropanoyl)transferase] S-(2-methylbutanoyl)dihydrolipoyllysine (R03174, EC 2.3.1.168). Catalysed by 2-oxoisovalerate dehydrogenase E2 component (dihydrolipoyl transacylase): DBT.
* Links Enzyme N6-(dihydrolipoyl)lysine + 3-Methylbutanoyl-CoA and [Dihydrolipoyllysine-residue (2-methylpropanoyl)transferase] S-(3-methylbutanoyl)dihydrolipoyllysine. 3-Methylbutanoyl-CoA + Enzyme N6-(dihydrolipoyl)lysine <=> CoA + [Dihydrolipoyllysine-residue (2-methylpropanoyl)transferase] S-(3-methylbutanoyl)dihydrolipoyllysine (R04097, EC 2.3.1.168). Catalysed by 2-oxoisovalerate dehydrogenase E2 component (dihydrolipoyl transacylase): DBT.
* 2-Oxoglutarate + Thiamin diphosphate => 3-Carboxy-1-hydroxypropyl-ThPP. 2-Oxoglutarate + Thiamin diphosphate <=> 3-Carboxy-1-hydroxypropyl-ThPP + CO2 (R00621, EC 1.2.4.2). Catalysed by 2-oxoglutarate dehydrogenase E1 component: OGDH (105721309), OGDHL (105734601).
* 3-Carboxy-1-hydroxypropyl-ThPP + Enzyme N6-(lipoyl)lysine <=> [Dihydrolipoyllysine-residue succinyltransferase] S-succinyldihydrolipoyllysine + Thiamin diphosphate (R03316, EC 1.2.4.2). Catalysed by 2-oxoglutarate dehydrogenase E1 component: OGDH, OGDHL.
* Links Thiamin diphosphate + 3-Methyl-2-oxobutanoic acid and 2-Methyl-1-hydroxypropyl-ThPP. 3-Methyl-2-oxobutanoic acid + Thiamin diphosphate <=> 2-Methyl-1-hydroxypropyl-ThPP + CO2 (R07599, EC 1.2.4.4). Catalysed by 2-oxoisovalerate dehydrogenase E1 component subunit alpha: BCKDHA (105723445); 2-oxoisovalerate dehydrogenase E1 component subunit beta: BCKDHB (105730522).
* Links 2-Methyl-1-hydroxypropyl-ThPP + Enzyme N6-(lipoyl)lysine and Thiamin diphosphate + [Dihydrolipoyllysine-residue (2-methylpropanoyl)transferase] S-(2-methylpropanoyl)dihydrolipoyllysine. 2-Methyl-1-hydroxypropyl-ThPP + Enzyme N6-(lipoyl)lysine <=> [Dihydrolipoyllysine-residue (2-methylpropanoyl)transferase] S-(2-methylpropanoyl)dihydrolipoyllysine + Thiamin diphosphate (R07600, EC 1.2.4.4). Catalysed by 2-oxoisovalerate dehydrogenase E1 component subunit alpha: BCKDHA; 2-oxoisovalerate dehydrogenase E1 component subunit beta: BCKDHB.
* Links Thiamin diphosphate + 4-Methyl-2-oxopentanoate and 3-Methyl-1-hydroxybutyl-ThPP. 4-Methyl-2-oxopentanoate + Thiamin diphosphate <=> 3-Methyl-1-hydroxybutyl-ThPP + CO2 (R07601, EC 1.2.4.4). Catalysed by 2-oxoisovalerate dehydrogenase E1 component subunit alpha: BCKDHA; 2-oxoisovalerate dehydrogenase E1 component subunit beta: BCKDHB.
* Links 3-Methyl-1-hydroxybutyl-ThPP + Enzyme N6-(lipoyl)lysine and Thiamin diphosphate + [Dihydrolipoyllysine-residue (2-methylpropanoyl)transferase] S-(3-methylbutanoyl)dihydrolipoyllysine. 3-Methyl-1-hydroxybutyl-ThPP + Enzyme N6-(lipoyl)lysine <=> [Dihydrolipoyllysine-residue (2-methylpropanoyl)transferase] S-(3-methylbutanoyl)dihydrolipoyllysine + Thiamin diphosphate (R07602, EC 1.2.4.4). Catalysed by 2-oxoisovalerate dehydrogenase E1 component subunit alpha: BCKDHA; 2-oxoisovalerate dehydrogenase E1 component subunit beta: BCKDHB.
* Links Thiamin diphosphate + (S)-3-Methyl-2-oxopentanoic acid and 2-Methyl-1-hydroxybutyl-ThPP. (S)-3-Methyl-2-oxopentanoic acid + Thiamin diphosphate <=> 2-Methyl-1-hydroxybutyl-ThPP + CO2 (R07603, EC 1.2.4.4). Catalysed by 2-oxoisovalerate dehydrogenase E1 component subunit alpha: BCKDHA; 2-oxoisovalerate dehydrogenase E1 component subunit beta: BCKDHB.
* Links 2-Methyl-1-hydroxybutyl-ThPP + Enzyme N6-(lipoyl)lysine and Thiamin diphosphate + [Dihydrolipoyllysine-residue (2-methylpropanoyl)transferase] S-(2-methylbutanoyl)dihydrolipoyllysine. 2-Methyl-1-hydroxybutyl-ThPP + Enzyme N6-(lipoyl)lysine <=> [Dihydrolipoyllysine-residue (2-methylpropanoyl)transferase] S-(2-methylbutanoyl)dihydrolipoyllysine + Thiamin diphosphate (R07604, EC 1.2.4.4). Catalysed by 2-oxoisovalerate dehydrogenase E1 component subunit alpha: BCKDHA; 2-oxoisovalerate dehydrogenase E1 component subunit beta: BCKDHB.
* Thiamin diphosphate + 2-Oxoadipate => 4-Carboxy-1-hydroxybutyryl-ThPP. 2-Oxoadipate + Thiamin diphosphate <=> 4-Carboxy-1-hydroxybutyryl-ThPP + CO2 (R13166, EC 1.2.4.-). Catalysed by 2-oxoadipate dehydrogenase E1 component: DHTKD1 (105710919).
* 4-Carboxy-1-hydroxybutyryl-ThPP + Enzyme N6-(lipoyl)lysine <=> [Dihydrolipoyllysine-residue succinyltransferase] S-glutaryldihydrolipoyllysine + Thiamin diphosphate (R13167, EC 1.2.4.-). Catalysed by 2-oxoadipate dehydrogenase E1 component: DHTKD1.
* [Dihydrolipoyllysine-residue succinyltransferase] S-glutaryldihydrolipoyllysine => Enzyme N6-(dihydrolipoyl)lysine + Glutaryl-CoA. Glutaryl-CoA + Enzyme N6-(dihydrolipoyl)lysine <=> CoA + [Dihydrolipoyllysine-residue succinyltransferase] S-glutaryldihydrolipoyllysine (R02571, EC 2.3.1.61). Catalysed by 2-oxoglutarate dehydrogenase E2 component (dihydrolipoamide succinyltransferase): DLST (105707280).
* [Dihydrolipoyllysine-residue succinyltransferase] S-succinyldihydrolipoyllysine => Succinyl-CoA + Enzyme N6-(dihydrolipoyl)lysine. Succinyl-CoA + Enzyme N6-(dihydrolipoyl)lysine <=> CoA + [Dihydrolipoyllysine-residue succinyltransferase] S-succinyldihydrolipoyllysine (R02570, EC 2.3.1.61). Catalysed by 2-oxoglutarate dehydrogenase E2 component (dihydrolipoamide succinyltransferase): DLST.
* Lipoyl-AMP => Enzyme N6-(lipoyl)lysine. Lipoyl-AMP + Lipoyl-carrier protein E2 <=> Enzyme N6-(lipoyl)lysine + AMP (R12450). Catalysed by lipoyltransferase 1: LIPT1.

Modules complete in this genome:
* Glycine cleavage system (M00621)
* Pyruvate oxidation, pyruvate => acetyl-CoA (M00307)
* Lipoic acid biosynthesis, eukaryotes, octanoyl-ACP => dihydrolipoyl-H (M00882)
* Lipoic acid biosynthesis, animals and bacteria, octanoyl-ACP => dihydrolipoyl-H => dihydrolipoyl-E2 (M00883)
